A pathway in Canis familiaris.

How the pathway is wired (the order is not curated; it follows the arrows of the diagram):
1. 5'; 5'; 3'; 3'; Pol II -> 5'; 5'; 3'; 3' (catalysed by Cul4-CSA complex (ERCC6:RBX1:CUL4A:CUL4B:ERCC8:DDB1 complex))
2. 5'; 5'; 3'; 3' -> 5'; 5'; 3'; 3' (catalysed by BIVM:XPA:RPA1:RPA2:RPA3 complex, Transcription factor II H (GTF2H5:GTF2H4:CDK7:MNAT1:CCNH:ERCC2:ERCC3:GTF2H1:GTF2H2 (LOC478089):GTF2H3 complex))
3. 5'; 5'; 3'; 3' -> 5'; 5'; 3'; 3' (catalysed by ERCC1:ERCC4 complex)
4. 5'; 5'; 3'; 3' -> 5'; 5'; 3' + 3' (catalysed by POLE:POLE2:POLE3:POLE4 complex, POLD1:POLD2:POLD3:CLCF1 (POLD4) complex; promoted by PCNA:RFC1:RFC2:RFC3:RFC4:RFC5 complex)
5. 5'; 5'; 3' -> 5'; 5'; 3'; 3' (catalysed by LIG1)
6. 5'; 5'; 3'; 3' -> 5'; 5'; 3'; 3' (catalysed by Cul4-DDB complex (RBX1:CUL4A:CUL4B:DDB2:DDB1 complex), XPC complex (XPC:RAD23A:RAD23B:CETN2 complex))

Members (43): ERCC6, GTF2H5, GTF2H4, POLD1, RBX1, CUL4A, CUL4B, ERCC8, DDB1, BIVM, XPA, RPA1, CDK7, MNAT1, CCNH, ERCC2, ERCC3, GTF2H1, LOC478089, GTF2H3, ERCC1, ERCC4, POLD2, POLD3, POLD4, POLE, POLE2, POLE3, POLE4, PCNA, RFC1, RFC2, RFC3, RFC4, RFC5, LIG1, DDB2, XPC, RAD23A, RAD23B, CETN2, RPA2, RPA3

Pathway name: Nucleotide excision repair
Canis familiaris pathway, WikiPathways WP4753
This pathway was inferred from Homo sapiens pathway WP4753.gpml (WP4753_r136568) with a 97.0% conversion rate.
Classified as: nucleotide excision repair pathway; DNA repair pathway

Nucleotide excision repair is a DNA repair mechanism that repairs DNA damaged by UV radiation. 
This type of damage produces bulky distortions in the shape of DNA double helix due to the addition of DNA adducts, mostly thymine dimers and 6,4-photoproducts.

Recognition of distortions leads to the removal of a short single-stranded DNA segment that includes the lesion, creating a single-strand gap in the DNA, which is subsequently filled in by DNA polymerase, which uses the undamaged strand as a template. NER can be divided into two subpathways (Global genomic NER and Transcription coupled NER) that differ only in their recognition of helix-distorting DNA damage. Nucleotide excision repair has more complexity in eukaryotes. 

Nucleotide excision repair (NER) is a particularly important DNA repair mechanism as evidenced by the severe human diseases that result from in-born genetic mutations of NER proteins including Xeroderma pigmentosum and Cockayne's syndrome.

This pathway was adapted from KEGG, REPAIRtoire and Wikipedia. The pathway layout is based on KEGG.

Diagram labels: Global genome repair; Transcription-coupled repair; Stalled polymerase; Damage recognition; DNA unwinding; Incision; Excision and DNA synthesis; Ligation
References:
- KEGG https://www.genome.jp/dbget-bin/www_bget?pathway+hsa03420. KEGG Pathway hsa03420
- Nucleotide excision repair REPAIRtoire. URL https://repairtoire.genesilico.pl/Pathway/2/